Organism: Arabidopsis thaliana

Receptors in cell-cell communication lists:
ANX1 (Receptor-like protein kinase ANXUR1): listed by PlantPhoneDB; from STRING
AT5G16500: listed by PlantPhoneDB; from STRING

Ligand: RALFL26
Protein name: Protein RALF-like 26